# Glycerophospholipid metabolism - Helicobacter hepaticus
KEGG pathway hhe00564
Organism: Helicobacter hepaticus (Prokaryotes > Bacteria > Campylobacterota > Helicobacter)
The steps and any description are KEGG's general ones. This genome's genes are matched to them by orthology.
Class: Metabolism > Lipid metabolism

Phosphatidylethanolamine (PE) biosynthesis, PA => PS => PE (module M00093, complete in this genome):
1. Phosphatidate => CDP-diacylglycerol. CTP + Phosphatidate <=> Diphosphate + CDP-diacylglycerol (R01799, EC 2.7.7.41). Catalysed by phosphatidate cytidylyltransferase: cdsA (HH_0523).
2. CDP-diacylglycerol => Phosphatidylserine. CDP-diacylglycerol + L-Serine <=> CMP + Phosphatidylserine (R01800, EC 2.7.8.8). Catalysed by CDP-diacylglycerol---serine O-phosphatidyltransferase: pssA (HH_0820).
3. Phosphatidylserine => Phosphatidylethanolamine. Phosphatidylserine <=> Phosphatidylethanolamine + CO2 (R02055, EC 4.1.1.65). Catalysed by phosphatidylserine decarboxylase: HH_0821, psd (HH_1838).

Further reactions:
1,2-Diacyl-sn-glycerol => Phosphatidate. ATP + 1,2-Diacyl-sn-glycerol <=> ADP + Phosphatidate (R02240, EC 2.7.1.107). Catalysed by diacylglycerol kinase (ATP): dgkA (HH_0220).
Phosphatidylcholine => 1-Acyl-sn-glycero-3-phosphocholine. Phosphatidylcholine + H2O <=> 1-Acyl-sn-glycero-3-phosphocholine + Fatty acid (R01315, EC 3.1.1.4). Catalysed by phospholipase A1/A2: pldA (HH_0853).
Phosphatidylcholine => 2-Acyl-sn-glycero-3-phosphocholine. Phosphatidylcholine + H2O <=> 2-Acyl-sn-glycero-3-phosphocholine + Fatty acid (R01316, EC 3.1.1.32). Catalysed by phospholipase A1/A2: pldA.
sn-Glycerol 3-phosphate <=> Glycerone phosphate. sn-Glycerol 3-phosphate + NAD+ <=> Glycerone phosphate + NADH + H+ (R00842, EC 1.1.1.94). Catalysed by glycerol-3-phosphate dehydrogenase (NAD(P)+): gpsA (HH_0794).
1-Acyl-sn-glycerol 3-phosphate => Phosphatidate. Phosphatidate + CoA <=> 1-Acyl-sn-glycerol 3-phosphate + Acyl-CoA (R02241, EC 2.3.1.51). Catalysed by 1-acyl-sn-glycerol-3-phosphate acyltransferase: plsC (HH_1623).
sn-Glycerol 3-phosphate <=> Glycerone phosphate. sn-Glycerol 3-phosphate + NADP+ <=> Glycerone phosphate + NADPH + H+ (R00844, EC 1.1.1.94). Catalysed by glycerol-3-phosphate dehydrogenase (NAD(P)+): gpsA.
sn-Glycerol 3-phosphate => 1-Acyl-sn-glycerol 3-phosphate. Acyl phosphate + sn-Glycerol 3-phosphate <=> 1-Acyl-sn-glycerol 3-phosphate + Orthophosphate (R12241, EC 2.3.1.275). Catalysed by acyl phosphate:glycerol-3-phosphate acyltransferase: HH_0923.
Phosphatidylserine => 2-Acyl-sn-glycero-3-phosphoserine. Phosphatidylserine + H2O <=> 2-Acyl-sn-glycero-3-phosphoserine + Fatty acid (R04034, EC 3.1.1.32). Catalysed by phospholipase A1/A2: pldA.
Phosphatidylethanolamine => 1-Acyl-sn-glycero-3-phosphoethanolamine. Phosphatidylethanolamine + H2O <=> 1-Acyl-sn-glycero-3-phosphoethanolamine + Fatty acid (R02053, EC 3.1.1.4). Catalysed by phospholipase A1/A2: pldA.
Phosphatidylethanolamine => 2-Acyl-sn-glycero-3-phosphoethanolamine. Phosphatidylethanolamine + H2O <=> 2-Acyl-sn-glycero-3-phosphoethanolamine + Fatty acid (R02054, EC 3.1.1.32). Catalysed by phospholipase A1/A2: pldA.
2-Acyl-sn-glycero-3-phosphoethanolamine => Phosphatidylethanolamine. Acyl-[acyl-carrier protein] + 2-Acyl-sn-glycero-3-phosphoethanolamine <=> Acyl-carrier protein + Phosphatidylethanolamine (R04864, EC 2.3.1.40). Catalysed by acyl-[acyl-carrier-protein]-phospholipid O-acyltransferase / long-chain-fatty-acid--[acyl-carrier-protein] ligase: HH_0306.
CDP-diacylglycerol => Phosphatidylglycerophosphate. CDP-diacylglycerol + sn-Glycerol 3-phosphate <=> CMP + Phosphatidylglycerophosphate (R01801, EC 2.7.8.5). Catalysed by CDP-diacylglycerol---glycerol-3-phosphate 3-phosphatidyltransferase: pgsA (HH_1680).
Phosphatidylglycerophosphate => Phosphatidylglycerol. Phosphatidylglycerophosphate + H2O <=> Phosphatidylglycerol + Orthophosphate (R02029, EC 3.1.3.27). Catalysed by phosphatidylglycerophosphatase A: pgpA (HH_1584).
Phosphatidylglycerol => Cardiolipin. Phosphatidylglycerol + Phosphatidylethanolamine <=> Cardiolipin + Ethanolamine (R11062, EC 2.7.8.-). Catalysed by cardiolipin synthase C: HH_0688.

Modules complete in this genome:
Phosphatidylethanolamine (PE) biosynthesis, PA => PS => PE (M00093)
